A KEGG organism pathway
Organism: Selenomonas timonae (Prokaryotes > Bacteria > other Bacillota > Selenomonas)
Derived from the reference map by orthology, which does not show that the pathway is active here.
Only part of this genome's gene assignments is listed here.

Reaction sequence 1 (genes listed for only part of it)
1. L-Glutamate => N-Acetyl-L-glutamate. Acetyl-CoA + L-Glutamate <=> CoA + N-Acetyl-L-glutamate (R00259, EC 2.3.1.1). Catalysed by glutamate N-acetyltransferase / amino-acid N-acetyltransferase: argJ (H1B31_09500).
2. N-Acetyl-L-glutamate => N-Acetyl-L-glutamate 5-phosphate. ATP + N-Acetyl-L-glutamate <=> ADP + N-Acetyl-L-glutamate 5-phosphate (R02649, EC 2.7.2.8). Catalysed by acetylglutamate kinase: argB (H1B31_09495).
3. N-Acetyl-L-glutamate 5-phosphate => N-Acetyl-L-glutamate 5-semialdehyde. Reaction R03443.
4. N-Acetyl-L-glutamate 5-semialdehyde => N-Acetylornithine. Reaction R02283.
5. N-Acetylornithine <=> L-Ornithine. N-Acetylornithine + L-Glutamate <=> L-Ornithine + N-Acetyl-L-glutamate (R02282, EC 2.3.1.35). Catalysed by glutamate N-acetyltransferase / amino-acid N-acetyltransferase: argJ.

Reaction sequence 2 (genes listed for only part of it)
1. Ammonia => L-Glutamine. Reaction R00253.
2. L-Glutamine => Carbamoyl phosphate. 2 ATP + L-Glutamine + HCO3- + H2O <=> 2 ADP + Orthophosphate + L-Glutamate + Carbamoyl phosphate (R00575, EC 6.3.5.5). Catalysed by carbamoyl-phosphate synthase large subunit: carB (H1B31_08625); carbamoyl-phosphate synthase small subunit: carA (H1B31_08620).
3. Carbamoyl phosphate => L-Citrulline. Carbamoyl phosphate + L-Ornithine <=> Orthophosphate + L-Citrulline (R01398, EC 2.1.3.3). Catalysed by ornithine carbamoyltransferase: argF (H1B31_09485).
4. L-Citrulline => N-(L-Arginino)succinate. Reaction R01954.
5. N-(L-Arginino)succinate => L-Arginine. N-(L-Arginino)succinate <=> Fumarate + L-Arginine (R01086, EC 4.3.2.1). Catalysed by argininosuccinate lyase: argH (H1B31_09475).
6. L-Arginine => CO2 + Ammonia. Reaction R13308.

Further reactions
- L-Glutamate <=> Ammonia. L-Glutamate + NADP+ + H2O <=> 2-Oxoglutarate + Ammonia + NADPH + H+ (R00248, EC 1.4.1.4). Catalysed by glutamate dehydrogenase (NADP+): gdhA (H1B31_08500).
- L-Glutamine => Ammonia. L-Glutamine + H2O <=> L-Glutamate + Ammonia (R00256, EC 6.3.5.5). Catalysed by carbamoyl-phosphate synthase large subunit: carB; carbamoyl-phosphate synthase small subunit: carA.

This pathway is Arginine biosynthesis - Selenomonas timonae.
KEGG pathway stim00220
Class: Metabolism > Amino acid metabolism

Modules complete in this genome
- Ornithine biosynthesis, glutamate => ornithine (M00028)
